DUMP biosynthesis in Allomesorhizobium camelthorni

Class: Pyrimidine metabolism. Proteins placed by automatic annotation (unreviewed entries).

Sub-pathway: dUMP from dCTP (dUTP route)
Step 2 of 2: dUTP diphosphatase (EC 3.6.1.23). Genes: dut (G6N73_27015, A0A6G4WKX6)
  dUTP + H2O = dUMP + diphosphate + H(+) [RHEA:10248]
